Organism: Pseudoalteromonas arctica. Proteins placed by automatic annotation (unreviewed entries).

Sub-pathway: precorrin-2 from uroporphyrinogen III
Step 1 of 1: uroporphyrinogen-III C-methyltransferase (EC 2.1.1.107); precorrin-2 dehydrogenase (EC 1.3.1.76); sirohydrochlorin ferrochelatase (EC 4.99.1.4). Genes: cobA (HHO47_11125, A0A7Y0HB96)
  uroporphyrinogen III + 2 S-adenosyl-L-methionine = precorrin-2 + 2 S-adenosyl-L-homocysteine + H(+) [RHEA:32459]
  precorrin-2 + NAD(+) = sirohydrochlorin + NADH + 2 H(+) [RHEA:15613]
  siroheme + 2 H(+) = sirohydrochlorin + Fe(2+) [RHEA:24360]

Pathway: siroheme biosynthesis (porphyrin-containing compound metabolism) in Pseudoalteromonas arctica.
